AMP biosynthesis via salvage pathway in Chinchilla lanigera

Class: Purine metabolism. Proteins placed by automatic annotation (unreviewed entries).

Sub-pathway: AMP from adenine
Step 1 of 1: adenine phosphoribosyltransferase (EC 2.4.2.7). Genes: APRT (A0A8C2YJH6)
  AMP + diphosphate = 5-phospho-alpha-D-ribose 1-diphosphate + adenine [RHEA:16609]

Sub-pathway: AMP from adenosine
Step 1 of 1: adenosine kinase (EC 2.7.1.20). Genes: ADK (A0A8C2YQW7)
  adenosine + ATP = AMP + ADP + H(+) [RHEA:20824]
